One subsystem of ecModel_batch_improved (Yeast-Species-GEMs, ec_Dekkera_bruxellensis_GEM), a genome-scale metabolic model of Brettanomyces bruxellensis: 109 reactions and 23 genes.

1. C-s24 sterol reductase, EC 1.3.1.71
   ergosta-5,7,22,24(28)-tetraen-3beta-ol + H+ + NADPH -> ergosterol + NADP(+)  (endoplasmic reticulum)
   Genes: A0A3F2Y183_DEKBR

2. squalene epoxidase (NAD), EC 1.14.14.17
   H+ + NADH + oxygen + squalene -> (S)-2,3-epoxysqualene + H2O + NAD  (endoplasmic reticulum)
   Genes: A0A3F2XYF9_DEKBR

3. squalene epoxidase (NADP), EC 1.14.14.17
   H+ + NADPH + oxygen + squalene -> (S)-2,3-epoxysqualene + H2O + NADP(+)  (endoplasmic reticulum)
   Genes: A0A3F2XYF9_DEKBR

4. squalene synthase, EC 2.5.1.21
   2 farnesyl diphosphate + H+ + NADPH -> 2 diphosphate + NADP(+) + squalene  (cytoplasm)
   Genes: A0A3F2Y3S5_DEKBR

5. C-3 sterol dehydrogenase, EC 1.1.1.170
   NADP(+) + zymosterol intermediate 1c -> CO2 + H+ + NADPH + zymosterol intermediate 2  (cytoplasm)
   Genes: Dekkera_bruxellensis@Seq_2680

6. C-3 sterol keto reductase (zymosterol), EC 1.1.1.270
   H+ + NADPH + zymosterol intermediate 2 -> NADP(+) + zymosterol  (cytoplasm)
   Genes: A0A3F2YA36_DEKBR

7. S-adenosyl-methionine delta-24-sterol-c-methyltransferase (No1)
   S-adenosyl-L-methionine + zymosterol + 0.021368 prot_A0A3F2Y267 -> fecosterol + H+ + S-adenosyl-L-homocysteine  (cytoplasm)
   Genes: A0A3F2Y267_DEKBR

8. C-8 sterol isomerase, EC 5.-.-.-
   fecosterol -> episterol  (cytoplasm)
   Genes: A0A3F2XZG7_DEKBR

9. C-5 sterol desaturase, EC 1.14.19.20
   episterol + H+ + NADPH + oxygen -> ergosta-5,7,24(28)-trien-3beta-ol + 2 H2O + NADP(+)  (cytoplasm)
   Genes: A0A3F2Y3C5_DEKBR

10. C-22 sterol desaturase (NADP), EC 1.14.19.41
   ergosta-5,7,24(28)-trien-3beta-ol + H+ + NADPH + oxygen -> ergosta-5,7,22,24(28)-tetraen-3beta-ol + 2 H2O + NADP(+)  (cytoplasm)
   Genes: A0A3F2Y1N4_DEKBR

11. diacylglycerol acyltransferase (1-16:0, 2-16:1, 3-16:0), ER membrane, EC 2.3.1.20, 2.3.1.22, 2.3.1.26
   palmitoyl-CoA + diglyceride (1-16:0, 2-16:1) -> CoA + triglyceride (1-16:0, 2-16:1, 3-16:0)  (endoplasmic reticulum membrane)
   Genes: A0A3F2Y5N1_DEKBR or Dekkera_bruxellensis@Seq_2754

12. diacylglycerol acyltransferase (1-16:0, 2-18:1, 3-16:0), ER membrane, EC 2.3.1.20, 2.3.1.22, 2.3.1.26
   palmitoyl-CoA + diglyceride (1-16:0, 2-18:1) -> CoA + triglyceride (1-16:0, 2-18:1, 3-16:0)  (endoplasmic reticulum membrane)
   Genes: A0A3F2Y5N1_DEKBR or Dekkera_bruxellensis@Seq_2754

13. diacylglycerol acyltransferase (1-16:1, 2-16:1, 3-16:0), ER membrane, EC 2.3.1.20, 2.3.1.22, 2.3.1.26
   palmitoyl-CoA + diglyceride (1-16:1, 2-16:1) -> CoA + triglyceride (1-16:1, 2-16:1, 3-16:0)  (endoplasmic reticulum membrane)
   Genes: A0A3F2Y5N1_DEKBR or Dekkera_bruxellensis@Seq_2754

14. diacylglycerol acyltransferase (1-16:1, 2-18:1, 3-16:0), ER membrane, EC 2.3.1.20, 2.3.1.22, 2.3.1.26
   palmitoyl-CoA + diglyceride (1-16:1, 2-18:1) -> CoA + triglyceride (1-16:1, 2-18:1, 3-16:0)  (endoplasmic reticulum membrane)
   Genes: A0A3F2Y5N1_DEKBR or Dekkera_bruxellensis@Seq_2754

15. diacylglycerol acyltransferase (1-18:0, 2-16:1, 3-16:0), ER membrane, EC 2.3.1.20, 2.3.1.22, 2.3.1.26
   palmitoyl-CoA + diglyceride (1-18:0, 2-16:1) -> CoA + triglyceride (1-18:0, 2-16:1, 3-16:0)  (endoplasmic reticulum membrane)
   Genes: A0A3F2Y5N1_DEKBR or Dekkera_bruxellensis@Seq_2754

16. diacylglycerol acyltransferase (1-18:0, 2-18:1, 3-16:0), ER membrane, EC 2.3.1.20, 2.3.1.22, 2.3.1.26
   palmitoyl-CoA + diglyceride (1-18:0, 2-18:1) -> CoA + triglyceride (1-18:0, 2-18:1, 3-16:0)  (endoplasmic reticulum membrane)
   Genes: A0A3F2Y5N1_DEKBR or Dekkera_bruxellensis@Seq_2754

17. diacylglycerol acyltransferase (1-18:1, 2-16:1, 3-16:0), ER membrane, EC 2.3.1.20, 2.3.1.22, 2.3.1.26
   palmitoyl-CoA + diglyceride (1-18:1, 2-16:1) -> CoA + triglyceride (1-18:1, 2-16:1, 3-16:0)  (endoplasmic reticulum membrane)
   Genes: A0A3F2Y5N1_DEKBR or Dekkera_bruxellensis@Seq_2754

18. diacylglycerol acyltransferase (1-18:1, 2-18:1, 3-16:0), ER membrane, EC 2.3.1.20, 2.3.1.22, 2.3.1.26
   palmitoyl-CoA + diglyceride (1-18:1, 2-18:1) -> CoA + triglyceride (1-18:1, 2-18:1, 3-16:0)  (endoplasmic reticulum membrane)
   Genes: A0A3F2Y5N1_DEKBR or Dekkera_bruxellensis@Seq_2754

19. diacylglycerol acyltransferase (1-16:0, 2-16:1, 3-18:0), ER membrane, EC 2.3.1.20, 2.3.1.22, 2.3.1.26
   stearoyl-CoA + diglyceride (1-16:0, 2-16:1) -> CoA + triglyceride (1-16:0, 2-16:1, 3-18:0)  (endoplasmic reticulum membrane)
   Genes: A0A3F2Y5N1_DEKBR or Dekkera_bruxellensis@Seq_2754

20. diacylglycerol acyltransferase (1-16:0, 2-18:1, 3-18:0), ER membrane, EC 2.3.1.20, 2.3.1.22, 2.3.1.26
   stearoyl-CoA + diglyceride (1-16:0, 2-18:1) -> CoA + triglyceride (1-16:0, 2-18:1, 3-18:0)  (endoplasmic reticulum membrane)
   Genes: A0A3F2Y5N1_DEKBR or Dekkera_bruxellensis@Seq_2754

21. diacylglycerol acyltransferase (1-16:1, 2-16:1, 3-18:0), ER membrane, EC 2.3.1.20, 2.3.1.22, 2.3.1.26
   stearoyl-CoA + diglyceride (1-16:1, 2-16:1) -> CoA + triglyceride (1-16:1, 2-16:1, 3-18:0)  (endoplasmic reticulum membrane)
   Genes: A0A3F2Y5N1_DEKBR or Dekkera_bruxellensis@Seq_2754

22. diacylglycerol acyltransferase (1-16:1, 2-18:1, 3-18:0), ER membrane, EC 2.3.1.20, 2.3.1.22, 2.3.1.26
   stearoyl-CoA + diglyceride (1-16:1, 2-18:1) -> CoA + triglyceride (1-16:1, 2-18:1, 3-18:0)  (endoplasmic reticulum membrane)
   Genes: A0A3F2Y5N1_DEKBR or Dekkera_bruxellensis@Seq_2754

23. diacylglycerol acyltransferase (1-18:0, 2-16:1, 3-18:0), ER membrane, EC 2.3.1.20, 2.3.1.22, 2.3.1.26
   stearoyl-CoA + diglyceride (1-18:0, 2-16:1) -> CoA + triglyceride (1-18:0, 2-16:1, 3-18:0)  (endoplasmic reticulum membrane)
   Genes: A0A3F2Y5N1_DEKBR or Dekkera_bruxellensis@Seq_2754

24. diacylglycerol acyltransferase (1-18:0, 2-18:1, 3-18:0), ER membrane, EC 2.3.1.20, 2.3.1.22, 2.3.1.26
   stearoyl-CoA + diglyceride (1-18:0, 2-18:1) -> CoA + triglyceride (1-18:0, 2-18:1, 3-18:0)  (endoplasmic reticulum membrane)
   Genes: A0A3F2Y5N1_DEKBR or Dekkera_bruxellensis@Seq_2754

25. diacylglycerol acyltransferase (1-18:1, 2-16:1, 3-18:0), ER membrane, EC 2.3.1.20, 2.3.1.22, 2.3.1.26
   stearoyl-CoA + diglyceride (1-18:1, 2-16:1) -> CoA + triglyceride (1-18:1, 2-16:1, 3-18:0)  (endoplasmic reticulum membrane)
   Genes: A0A3F2Y5N1_DEKBR or Dekkera_bruxellensis@Seq_2754

26. diacylglycerol acyltransferase (1-18:1, 2-18:1, 3-18:0), ER membrane, EC 2.3.1.20, 2.3.1.22, 2.3.1.26
   stearoyl-CoA + diglyceride (1-18:1, 2-18:1) -> CoA + triglyceride (1-18:1, 2-18:1, 3-18:0)  (endoplasmic reticulum membrane)
   Genes: A0A3F2Y5N1_DEKBR or Dekkera_bruxellensis@Seq_2754

27. ergosteryl ester hydrolase (16:1), lipid particle, EC 3.1.1.13
   ergosteryl palmitoleate + H2O -> ergosterol + H+ + palmitoleate  (lipid particle)
   Genes: A0A3F2Y5C9_DEKBR or A0A3F2YAF3_DEKBR or A0A3F2XYQ2_DEKBR

28. ergosteryl ester hydrolase (18:1), lipid particle, EC 3.1.1.13
   H2O + ergosteryl oleate -> ergosterol + H+ + oleate  (lipid particle)
   Genes: A0A3F2Y5C9_DEKBR or A0A3F2YAF3_DEKBR or A0A3F2XYQ2_DEKBR

29. TAG lipase (1-16:0, 2-16:1, 3-16:0), lipid particle, EC 3.1.1.-, 3.1.1.3
   triglyceride (1-16:0, 2-16:1, 3-16:0) + H2O -> H+ + palmitate + diglyceride (1-16:0, 2-16:1)  (lipid particle)
   Genes: A0A3F2Y7W8_DEKBR or A0A3F2Y911_DEKBR

30. TAG lipase (1-16:0, 2-16:1, 3-16:1), lipid particle, EC 3.1.1.-, 3.1.1.3
   triglyceride (1-16:0, 2-16:1, 3-16:1) + H2O -> H+ + palmitoleate + diglyceride (1-16:0, 2-16:1)  (lipid particle)
   Genes: A0A3F2Y7W8_DEKBR or A0A3F2Y911_DEKBR

31. TAG lipase (1-16:0, 2-16:1, 3-18:0), lipid particle, EC 3.1.1.-, 3.1.1.3
   triglyceride (1-16:0, 2-16:1, 3-18:0) + H2O -> H+ + stearate + diglyceride (1-16:0, 2-16:1)  (lipid particle)
   Genes: A0A3F2Y7W8_DEKBR or A0A3F2Y911_DEKBR

32. TAG lipase (1-16:0, 2-16:1, 3-18:1), lipid particle, EC 3.1.1.-, 3.1.1.3
   triglyceride (1-16:0, 2-16:1, 3-18:1) + H2O -> H+ + oleate + diglyceride (1-16:0, 2-16:1)  (lipid particle)
   Genes: A0A3F2Y7W8_DEKBR or A0A3F2Y911_DEKBR

33. TAG lipase (1-16:1, 2-16:1, 3-16:0), lipid particle, EC 3.1.1.-, 3.1.1.3
   triglyceride (1-16:1, 2-16:1, 3-16:0) + H2O -> H+ + palmitate + diglyceride (1-16:1, 2-16:1)  (lipid particle)
   Genes: A0A3F2Y7W8_DEKBR or A0A3F2Y911_DEKBR

34. TAG lipase (1-16:1, 2-16:1, 3-16:1), lipid particle, EC 3.1.1.-, 3.1.1.3
   triglyceride (1-16:1, 2-16:1, 3-16:1) + H2O -> H+ + palmitoleate + diglyceride (1-16:1, 2-16:1)  (lipid particle)
   Genes: A0A3F2Y7W8_DEKBR or A0A3F2Y911_DEKBR

35. TAG lipase (1-16:1, 2-16:1, 3-18:0), lipid particle, EC 3.1.1.-, 3.1.1.3
   triglyceride (1-16:1, 2-16:1, 3-18:0) + H2O -> H+ + stearate + diglyceride (1-16:1, 2-16:1)  (lipid particle)
   Genes: A0A3F2Y7W8_DEKBR or A0A3F2Y911_DEKBR

36. TAG lipase (1-16:1, 2-16:1, 3-18:1), lipid particle, EC 3.1.1.-, 3.1.1.3
   triglyceride (1-16:1, 2-16:1, 3-18:1) + H2O -> H+ + oleate + diglyceride (1-16:1, 2-16:1)  (lipid particle)
   Genes: A0A3F2Y7W8_DEKBR or A0A3F2Y911_DEKBR

37. TAG lipase (1-18:0, 2-16:1, 3-16:0), lipid particle, EC 3.1.1.-, 3.1.1.3
   triglyceride (1-18:0, 2-16:1, 3-16:0) + H2O -> H+ + palmitate + diglyceride (1-18:0, 2-16:1)  (lipid particle)
   Genes: A0A3F2Y7W8_DEKBR or A0A3F2Y911_DEKBR

38. TAG lipase (1-18:0, 2-16:1, 3-16:1), lipid particle, EC 3.1.1.-, 3.1.1.3
   triglyceride (1-18:0, 2-16:1, 3-16:1) + H2O -> H+ + palmitoleate + diglyceride (1-18:0, 2-16:1)  (lipid particle)
   Genes: A0A3F2Y7W8_DEKBR or A0A3F2Y911_DEKBR

39. TAG lipase (1-18:0, 2-16:1, 3-18:0), lipid particle, EC 3.1.1.-, 3.1.1.3
   triglyceride (1-18:0, 2-16:1, 3-18:0) + H2O -> H+ + stearate + diglyceride (1-18:0, 2-16:1)  (lipid particle)
   Genes: A0A3F2Y7W8_DEKBR or A0A3F2Y911_DEKBR

40. TAG lipase (1-18:0, 2-16:1, 3-18:1), lipid particle, EC 3.1.1.-, 3.1.1.3
   triglyceride (1-18:0, 2-16:1, 3-18:1) + H2O -> H+ + oleate + diglyceride (1-18:0, 2-16:1)  (lipid particle)
   Genes: A0A3F2Y7W8_DEKBR or A0A3F2Y911_DEKBR

41. TAG lipase (1-18:1, 2-16:1, 3-16:0), lipid particle, EC 3.1.1.-, 3.1.1.3
   triglyceride (1-18:1, 2-16:1, 3-16:0) + H2O -> H+ + palmitate + diglyceride (1-18:1, 2-16:1)  (lipid particle)
   Genes: A0A3F2Y7W8_DEKBR or A0A3F2Y911_DEKBR

42. TAG lipase (1-18:1, 2-16:1, 3-16:1), lipid particle, EC 3.1.1.-, 3.1.1.3
   triglyceride (1-18:1, 2-16:1, 3-16:1) + H2O -> H+ + palmitoleate + diglyceride (1-18:1, 2-16:1)  (lipid particle)
   Genes: A0A3F2Y7W8_DEKBR or A0A3F2Y911_DEKBR

43. TAG lipase (1-18:1, 2-16:1, 3-18:0), lipid particle, EC 3.1.1.-, 3.1.1.3
   triglyceride (1-18:1, 2-16:1, 3-18:0) + H2O -> H+ + stearate + diglyceride (1-18:1, 2-16:1)  (lipid particle)
   Genes: A0A3F2Y7W8_DEKBR or A0A3F2Y911_DEKBR

44. TAG lipase (1-18:1, 2-16:1, 3-18:1), lipid particle, EC 3.1.1.-, 3.1.1.3
   triglyceride (1-18:1, 2-16:1, 3-18:1) + H2O -> H+ + oleate + diglyceride (1-18:1, 2-16:1)  (lipid particle)
   Genes: A0A3F2Y7W8_DEKBR or A0A3F2Y911_DEKBR

45. TAG lipase (1-16:0, 2-18:1, 3-16:0), lipid particle, EC 3.1.1.-, 3.1.1.3
   triglyceride (1-16:0, 2-18:1, 3-16:0) + H2O -> H+ + palmitate + diglyceride (1-16:0, 2-18:1)  (lipid particle)
   Genes: A0A3F2Y7W8_DEKBR or A0A3F2Y911_DEKBR

46. TAG lipase (1-16:0, 2-18:1, 3-16:1), lipid particle, EC 3.1.1.-, 3.1.1.3
   triglyceride (1-16:0, 2-18:1, 3-16:1) + H2O -> H+ + palmitoleate + diglyceride (1-16:0, 2-18:1)  (lipid particle)
   Genes: A0A3F2Y7W8_DEKBR or A0A3F2Y911_DEKBR

47. TAG lipase (1-16:0, 2-18:1, 3-18:0), lipid particle, EC 3.1.1.-, 3.1.1.3
   triglyceride (1-16:0, 2-18:1, 3-18:0) + H2O -> H+ + stearate + diglyceride (1-16:0, 2-18:1)  (lipid particle)
   Genes: A0A3F2Y7W8_DEKBR or A0A3F2Y911_DEKBR

48. TAG lipase (1-16:0, 2-18:1, 3-18:1), lipid particle, EC 3.1.1.-, 3.1.1.3
   triglyceride (1-16:0, 2-18:1, 3-18:1) + H2O -> H+ + oleate + diglyceride (1-16:0, 2-18:1)  (lipid particle)
   Genes: A0A3F2Y7W8_DEKBR or A0A3F2Y911_DEKBR

49. TAG lipase (1-16:1, 2-18:1, 3-16:0), lipid particle, EC 3.1.1.-, 3.1.1.3
   triglyceride (1-16:1, 2-18:1, 3-16:0) + H2O -> H+ + palmitate + diglyceride (1-16:1, 2-18:1)  (lipid particle)
   Genes: A0A3F2Y7W8_DEKBR or A0A3F2Y911_DEKBR

50. TAG lipase (1-16:1, 2-18:1, 3-16:1), lipid particle, EC 3.1.1.-, 3.1.1.3
   triglyceride (1-16:1, 2-18:1, 3-16:1) + H2O -> H+ + palmitoleate + diglyceride (1-16:1, 2-18:1)  (lipid particle)
   Genes: A0A3F2Y7W8_DEKBR or A0A3F2Y911_DEKBR

51. TAG lipase (1-16:1, 2-18:1, 3-18:0), lipid particle, EC 3.1.1.-, 3.1.1.3
   triglyceride (1-16:1, 2-18:1, 3-18:0) + H2O -> H+ + stearate + diglyceride (1-16:1, 2-18:1)  (lipid particle)
   Genes: A0A3F2Y7W8_DEKBR or A0A3F2Y911_DEKBR

52. TAG lipase (1-16:1, 2-18:1, 3-18:1), lipid particle, EC 3.1.1.-, 3.1.1.3
   triglyceride (1-16:1, 2-18:1, 3-18:1) + H2O -> H+ + oleate + diglyceride (1-16:1, 2-18:1)  (lipid particle)
   Genes: A0A3F2Y7W8_DEKBR or A0A3F2Y911_DEKBR

53. TAG lipase (1-18:0, 2-18:1, 3-16:0), lipid particle, EC 3.1.1.-, 3.1.1.3
   triglyceride (1-18:0, 2-18:1, 3-16:0) + H2O -> H+ + palmitate + diglyceride (1-18:0, 2-18:1)  (lipid particle)
   Genes: A0A3F2Y7W8_DEKBR or A0A3F2Y911_DEKBR

54. TAG lipase (1-18:0, 2-18:1, 3-16:1), lipid particle, EC 3.1.1.-, 3.1.1.3
   triglyceride (1-18:0, 2-18:1, 3-16:1) + H2O -> H+ + palmitoleate + diglyceride (1-18:0, 2-18:1)  (lipid particle)
   Genes: A0A3F2Y7W8_DEKBR or A0A3F2Y911_DEKBR

55. TAG lipase (1-18:0, 2-18:1, 3-18:0), lipid particle, EC 3.1.1.-, 3.1.1.3
   triglyceride (1-18:0, 2-18:1, 3-18:0) + H2O -> H+ + stearate + diglyceride (1-18:0, 2-18:1)  (lipid particle)
   Genes: A0A3F2Y7W8_DEKBR or A0A3F2Y911_DEKBR

56. TAG lipase (1-18:0, 2-18:1, 3-18:1), lipid particle, EC 3.1.1.-, 3.1.1.3
   triglyceride (1-18:0, 2-18:1, 3-18:1) + H2O -> H+ + oleate + diglyceride (1-18:0, 2-18:1)  (lipid particle)
   Genes: A0A3F2Y7W8_DEKBR or A0A3F2Y911_DEKBR

57. TAG lipase (1-18:1, 2-18:1, 3-16:0), lipid particle, EC 3.1.1.-, 3.1.1.3
   triglyceride (1-18:1, 2-18:1, 3-16:0) + H2O -> H+ + palmitate + diglyceride (1-18:1, 2-18:1)  (lipid particle)
   Genes: A0A3F2Y7W8_DEKBR or A0A3F2Y911_DEKBR

58. TAG lipase (1-18:1, 2-18:1, 3-16:1), lipid particle, EC 3.1.1.-, 3.1.1.3
   triglyceride (1-18:1, 2-18:1, 3-16:1) + H2O -> H+ + palmitoleate + diglyceride (1-18:1, 2-18:1)  (lipid particle)
   Genes: A0A3F2Y7W8_DEKBR or A0A3F2Y911_DEKBR

59. TAG lipase (1-18:1, 2-18:1, 3-18:0), lipid particle, EC 3.1.1.-, 3.1.1.3
   triglyceride (1-18:1, 2-18:1, 3-18:0) + H2O -> H+ + stearate + diglyceride (1-18:1, 2-18:1)  (lipid particle)
   Genes: A0A3F2Y7W8_DEKBR or A0A3F2Y911_DEKBR

60. TAG lipase (1-18:1, 2-18:1, 3-18:1), lipid particle, EC 3.1.1.-, 3.1.1.3
   triglyceride (1-18:1, 2-18:1, 3-18:1) + H2O -> H+ + oleate + diglyceride (1-18:1, 2-18:1)  (lipid particle)
   Genes: A0A3F2Y7W8_DEKBR or A0A3F2Y911_DEKBR

61. lanosterol synthase (No1)
   (S)-2,3-epoxysqualene + 7.5896e-10 prot_A0A3F2Y6E2 -> lanosterol  (cytoplasm)
   Genes: A0A3F2Y6E2_DEKBR

62. cytochrome P450 lanosterol 14-alpha-demethylase (NADP) (No1)
   2 H+ + lanosterol + 3 NADPH + 3 oxygen + 8.1699e-05 prot_A0A3F2Y1L7 + 8.1699e-05 prot_A0A3F2Y7Q2 -> 4,4-dimethyl-5alpha-cholesta-8,14,24-trien-3beta-ol + formate + 4 H2O + 3 NADP(+)  (cytoplasm)
   Genes: A0A3F2Y1L7_DEKBR and A0A3F2Y7Q2_DEKBR

63. C-14 sterol reductase, EC 1.3.1.70
   4,4-dimethyl-5alpha-cholesta-8,14,24-trien-3beta-ol + H+ + NADPH -> 14-demethyllanosterol + NADP(+)  (cytoplasm)
   Genes: Dekkera_bruxellensis@Seq_2940

64. C-4 sterol methyl oxidase (4,4-dimethylzymosterol), EC 1.14.13.72
   14-demethyllanosterol + 3 H+ + 3 NADPH + 3 oxygen -> 4beta-methylzymosterol-4alpha-carboxylic acid + 4 H2O + 3 NADP(+)  (cytoplasm)
   Genes: A0A3F2Y1N5_DEKBR or A0A3F2Y0Z9_DEKBR

65. C-3 sterol dehydrogenase (4-methylzymosterol), EC 1.1.1.170
   4beta-methylzymosterol-4alpha-carboxylic acid + NAD -> 3-dehydro-4-methylzymosterol + CO2 + H+ + NADH  (cytoplasm)
   Genes: Dekkera_bruxellensis@Seq_2680

66. C-3 sterol keto reductase (4-methylzymosterol), EC 1.1.1.270
   3-dehydro-4-methylzymosterol + H+ + NADPH -> 4alpha-methylzymosterol + NADP(+)  (cytoplasm)
   Genes: A0A3F2YA36_DEKBR

67. C-4 methyl sterol oxidase, EC 1.14.13.72
   4alpha-methylzymosterol + H+ + NADPH + oxygen -> H2O + NADP(+) + zymosterol intermediate 1a  (cytoplasm)
   Genes: A0A3F2Y1N5_DEKBR or A0A3F2Y0Z9_DEKBR

68. C-4 methyl sterol oxidase, EC 1.14.13.72
   H+ + NADPH + oxygen + zymosterol intermediate 1a -> 2 H2O + NADP(+) + zymosterol intermediate 1b  (cytoplasm)
   Genes: A0A3F2Y1N5_DEKBR or A0A3F2Y0Z9_DEKBR

69. C-4 methyl sterol oxidase, EC 1.14.13.72
   H+ + NADPH + oxygen + zymosterol intermediate 1b -> H2O + NADP(+) + zymosterol intermediate 1c  (cytoplasm)
   Genes: A0A3F2Y1N5_DEKBR or A0A3F2Y0Z9_DEKBR

70. 1-acyl-sn-glycerol-3-phosphate acyltransferase (1-16:0, 2-18:1), lipid particle (No1)
   oleoyl-CoA [lipid particle] + 1-acyl-sn-glycerol 3-phosphate (16:0) [lipid particle] + 0.0037037 prot_A0A3F2Y2U2 [cytoplasm] -> CoA [lipid particle] + phosphatidate (1-16:0, 2-18:1) [lipid particle]
   Genes: A0A3F2Y2U2_DEKBR

71. 1-acyl-sn-glycerol-3-phosphate acyltransferase (1-16:1, 2-18:1), lipid particle (No1)
   oleoyl-CoA [lipid particle] + 1-acyl-sn-glycerol 3-phosphate (16:1) [lipid particle] + 0.0037037 prot_A0A3F2Y2U2 [cytoplasm] -> CoA [lipid particle] + phosphatidate (1-16:1, 2-18:1) [lipid particle]
   Genes: A0A3F2Y2U2_DEKBR

72. 1-acyl-sn-glycerol-3-phosphate acyltransferase (1-18:0, 2-18:1), lipid particle (No1)
   oleoyl-CoA [lipid particle] + 1-acyl-sn-glycerol 3-phosphate (18:0) [lipid particle] + 0.0037037 prot_A0A3F2Y2U2 [cytoplasm] -> CoA [lipid particle] + phosphatidate (1-18:0, 2-18:1) [lipid particle]
   Genes: A0A3F2Y2U2_DEKBR

73. 1-acyl-sn-glycerol-3-phosphate acyltransferase (1-18:1, 2-18:1), lipid particle (No1)
   oleoyl-CoA [lipid particle] + 1-acyl-sn-glycerol 3-phosphate (18:1) [lipid particle] + 0.0037037 prot_A0A3F2Y2U2 [cytoplasm] -> CoA [lipid particle] + phosphatidate (1-18:1, 2-18:1) [lipid particle]
   Genes: A0A3F2Y2U2_DEKBR

74. acyl-CoA:sterol acyltransferase (oleoyl-CoA:episterol), ER membrane, EC 2.3.1.26
   oleoyl-CoA + episterol -> CoA + episteryl oleate  (endoplasmic reticulum membrane)
   Genes: A0A3F2Y5N1_DEKBR

75. acyl-CoA:sterol acyltransferase (oleoyl-CoA:episterol), ER membrane (reversible), EC 2.3.1.26
   CoA + episteryl oleate -> oleoyl-CoA + episterol  (endoplasmic reticulum membrane)
   Genes: A0A3F2Y5N1_DEKBR

76. acyl-CoA:sterol acyltransferase (oleoyl-CoA:ergosterol), ER membrane, EC 2.3.1.26
   oleoyl-CoA + ergosterol -> CoA + ergosteryl oleate  (endoplasmic reticulum membrane)
   Genes: A0A3F2Y5N1_DEKBR

77. acyl-CoA:sterol acyltransferase (oleoyl-CoA:ergosterol), ER membrane (reversible), EC 2.3.1.26
   CoA + ergosteryl oleate -> oleoyl-CoA + ergosterol  (endoplasmic reticulum membrane)
   Genes: A0A3F2Y5N1_DEKBR

78. acyl-CoA:sterol acyltransferase (oleoyl-CoA:fecosterol), ER membrane, EC 2.3.1.26
   oleoyl-CoA + fecosterol -> CoA + fecosteryl oleate  (endoplasmic reticulum membrane)
   Genes: A0A3F2Y5N1_DEKBR

79. acyl-CoA:sterol acyltransferase (oleoyl-CoA:fecosterol), ER membrane (reversible), EC 2.3.1.26
   CoA + fecosteryl oleate -> oleoyl-CoA + fecosterol  (endoplasmic reticulum membrane)
   Genes: A0A3F2Y5N1_DEKBR

80. acyl-CoA:sterol acyltransferase (oleoyl-CoA:lanosterol), ER membrane, EC 2.3.1.26
   oleoyl-CoA + lanosterol -> CoA + lanosteryl oleate  (endoplasmic reticulum membrane)
   Genes: A0A3F2Y5N1_DEKBR

81. acyl-CoA:sterol acyltransferase (oleoyl-CoA:lanosterol), ER membrane (reversible), EC 2.3.1.26
   CoA + lanosteryl oleate -> oleoyl-CoA + lanosterol  (endoplasmic reticulum membrane)
   Genes: A0A3F2Y5N1_DEKBR

82. acyl-CoA:sterol acyltransferase (oleoyl-CoA:zymosterol), ER membrane, EC 2.3.1.26
   oleoyl-CoA + zymosterol -> CoA + zymosteryl oleate  (endoplasmic reticulum membrane)
   Genes: A0A3F2Y5N1_DEKBR

83. acyl-CoA:sterol acyltransferase (oleoyl-CoA:zymosterol), ER membrane (reversible), EC 2.3.1.26
   CoA + zymosteryl oleate -> oleoyl-CoA + zymosterol  (endoplasmic reticulum membrane)
   Genes: A0A3F2Y5N1_DEKBR

84. diacylglycerol acyltransferase (1-16:0, 2-16:1, 3-18:1), ER membrane, EC 2.3.1.20, 2.3.1.22, 2.3.1.26
   oleoyl-CoA + diglyceride (1-16:0, 2-16:1) -> CoA + triglyceride (1-16:0, 2-16:1, 3-18:1)  (endoplasmic reticulum membrane)
   Genes: A0A3F2Y5N1_DEKBR or Dekkera_bruxellensis@Seq_2754

85. diacylglycerol acyltransferase (1-16:0, 2-18:1, 3-18:1), ER membrane, EC 2.3.1.20, 2.3.1.22, 2.3.1.26
   oleoyl-CoA + diglyceride (1-16:0, 2-18:1) -> CoA + triglyceride (1-16:0, 2-18:1, 3-18:1)  (endoplasmic reticulum membrane)
   Genes: A0A3F2Y5N1_DEKBR or Dekkera_bruxellensis@Seq_2754

86. diacylglycerol acyltransferase (1-16:1, 2-16:1, 3-18:1), ER membrane, EC 2.3.1.20, 2.3.1.22, 2.3.1.26
   oleoyl-CoA + diglyceride (1-16:1, 2-16:1) -> CoA + triglyceride (1-16:1, 2-16:1, 3-18:1)  (endoplasmic reticulum membrane)
   Genes: A0A3F2Y5N1_DEKBR or Dekkera_bruxellensis@Seq_2754

87. diacylglycerol acyltransferase (1-16:1, 2-18:1, 3-18:1), ER membrane, EC 2.3.1.20, 2.3.1.22, 2.3.1.26
   oleoyl-CoA + diglyceride (1-16:1, 2-18:1) -> CoA + triglyceride (1-16:1, 2-18:1, 3-18:1)  (endoplasmic reticulum membrane)
   Genes: A0A3F2Y5N1_DEKBR or Dekkera_bruxellensis@Seq_2754

88. diacylglycerol acyltransferase (1-18:0, 2-16:1, 3-18:1), ER membrane, EC 2.3.1.20, 2.3.1.22, 2.3.1.26
   oleoyl-CoA + diglyceride (1-18:0, 2-16:1) -> CoA + triglyceride (1-18:0, 2-16:1, 3-18:1)  (endoplasmic reticulum membrane)
   Genes: A0A3F2Y5N1_DEKBR or Dekkera_bruxellensis@Seq_2754

89. diacylglycerol acyltransferase (1-18:0, 2-18:1, 3-18:1), ER membrane, EC 2.3.1.20, 2.3.1.22, 2.3.1.26
   oleoyl-CoA + diglyceride (1-18:0, 2-18:1) -> CoA + triglyceride (1-18:0, 2-18:1, 3-18:1)  (endoplasmic reticulum membrane)
   Genes: A0A3F2Y5N1_DEKBR or Dekkera_bruxellensis@Seq_2754

90. diacylglycerol acyltransferase (1-18:1, 2-16:1, 3-18:1), ER membrane, EC 2.3.1.20, 2.3.1.22, 2.3.1.26
   oleoyl-CoA + diglyceride (1-18:1, 2-16:1) -> CoA + triglyceride (1-18:1, 2-16:1, 3-18:1)  (endoplasmic reticulum membrane)
   Genes: A0A3F2Y5N1_DEKBR or Dekkera_bruxellensis@Seq_2754

91. diacylglycerol acyltransferase (1-18:1, 2-18:1, 3-18:1), ER membrane, EC 2.3.1.20, 2.3.1.22, 2.3.1.26
   oleoyl-CoA + diglyceride (1-18:1, 2-18:1) -> CoA + triglyceride (1-18:1, 2-18:1, 3-18:1)  (endoplasmic reticulum membrane)
   Genes: A0A3F2Y5N1_DEKBR or Dekkera_bruxellensis@Seq_2754

92. acyl-CoA:sterol acyltransferase (palmitoleoyl-CoA:zymosterol), ER membrane, EC 2.3.1.26
   palmitoleoyl-CoA(4-) + zymosterol -> CoA + zymosteryl palmitoleate  (endoplasmic reticulum membrane)
   Genes: A0A3F2Y5N1_DEKBR

93. acyl-CoA:sterol acyltransferase (palmitoleoyl-CoA:zymosterol), ER membrane (reversible), EC 2.3.1.26
   CoA + zymosteryl palmitoleate -> palmitoleoyl-CoA(4-) + zymosterol  (endoplasmic reticulum membrane)
   Genes: A0A3F2Y5N1_DEKBR

94. acyl-CoA:sterol acyltransferase (palmitoleoyl-CoA:episterol), ER membrane, EC 2.3.1.26
   palmitoleoyl-CoA(4-) + episterol -> CoA + episteryl palmitoleate  (endoplasmic reticulum membrane)
   Genes: A0A3F2Y5N1_DEKBR

95. acyl-CoA:sterol acyltransferase (palmitoleoyl-CoA:episterol), ER membrane (reversible), EC 2.3.1.26
   CoA + episteryl palmitoleate -> palmitoleoyl-CoA(4-) + episterol  (endoplasmic reticulum membrane)
   Genes: A0A3F2Y5N1_DEKBR

96. acyl-CoA:sterol acyltransferase (palmitoleoyl-CoA:ergosterol), ER membrane, EC 2.3.1.26
   palmitoleoyl-CoA(4-) + ergosterol -> CoA + ergosteryl palmitoleate  (endoplasmic reticulum membrane)
   Genes: A0A3F2Y5N1_DEKBR

97. acyl-CoA:sterol acyltransferase (palmitoleoyl-CoA:ergosterol), ER membrane (reversible), EC 2.3.1.26
   CoA + ergosteryl palmitoleate -> palmitoleoyl-CoA(4-) + ergosterol  (endoplasmic reticulum membrane)
   Genes: A0A3F2Y5N1_DEKBR

98. acyl-CoA:sterol acyltransferase (palmitoleoyl-CoA:fecosterol), ER membrane, EC 2.3.1.26
   palmitoleoyl-CoA(4-) + fecosterol -> CoA + fecosteryl palmitoleate  (endoplasmic reticulum membrane)
   Genes: A0A3F2Y5N1_DEKBR

99. acyl-CoA:sterol acyltransferase (palmitoleoyl-CoA:fecosterol), ER membrane (reversible), EC 2.3.1.26
   CoA + fecosteryl palmitoleate -> palmitoleoyl-CoA(4-) + fecosterol  (endoplasmic reticulum membrane)
   Genes: A0A3F2Y5N1_DEKBR

100. acyl-CoA:sterol acyltransferase (palmitoleoyl-CoA:lanosterol), ER membrane, EC 2.3.1.26
   palmitoleoyl-CoA(4-) + lanosterol -> CoA + lanosteryl palmitoleate  (endoplasmic reticulum membrane)
   Genes: A0A3F2Y5N1_DEKBR

101. acyl-CoA:sterol acyltransferase (palmitoleoyl-CoA:lanosterol), ER membrane (reversible), EC 2.3.1.26
   CoA + lanosteryl palmitoleate -> palmitoleoyl-CoA(4-) + lanosterol  (endoplasmic reticulum membrane)
   Genes: A0A3F2Y5N1_DEKBR

102. diacylglycerol acyltransferase (1-16:0, 2-16:1, 3-16:1), ER membrane, EC 2.3.1.20, 2.3.1.22, 2.3.1.26
   palmitoleoyl-CoA(4-) + diglyceride (1-16:0, 2-16:1) -> CoA + triglyceride (1-16:0, 2-16:1, 3-16:1)  (endoplasmic reticulum membrane)
   Genes: A0A3F2Y5N1_DEKBR or Dekkera_bruxellensis@Seq_2754

103. diacylglycerol acyltransferase (1-16:0, 2-18:1, 3-16:1), ER membrane, EC 2.3.1.20, 2.3.1.22, 2.3.1.26
   palmitoleoyl-CoA(4-) + diglyceride (1-16:0, 2-18:1) -> CoA + triglyceride (1-16:0, 2-18:1, 3-16:1)  (endoplasmic reticulum membrane)
   Genes: A0A3F2Y5N1_DEKBR or Dekkera_bruxellensis@Seq_2754

104. diacylglycerol acyltransferase (1-16:1, 2-16:1, 3-16:1), ER membrane, EC 2.3.1.20, 2.3.1.22, 2.3.1.26
   palmitoleoyl-CoA(4-) + diglyceride (1-16:1, 2-16:1) -> CoA + triglyceride (1-16:1, 2-16:1, 3-16:1)  (endoplasmic reticulum membrane)
   Genes: A0A3F2Y5N1_DEKBR or Dekkera_bruxellensis@Seq_2754

105. diacylglycerol acyltransferase (1-16:1, 2-18:1, 3-16:1), ER membrane, EC 2.3.1.20, 2.3.1.22, 2.3.1.26
   palmitoleoyl-CoA(4-) + diglyceride (1-16:1, 2-18:1) -> CoA + triglyceride (1-16:1, 2-18:1, 3-16:1)  (endoplasmic reticulum membrane)
   Genes: A0A3F2Y5N1_DEKBR or Dekkera_bruxellensis@Seq_2754

106. diacylglycerol acyltransferase (1-18:0, 2-16:1, 3-16:1), ER membrane, EC 2.3.1.20, 2.3.1.22, 2.3.1.26
   palmitoleoyl-CoA(4-) + diglyceride (1-18:0, 2-16:1) -> CoA + triglyceride (1-18:0, 2-16:1, 3-16:1)  (endoplasmic reticulum membrane)
   Genes: A0A3F2Y5N1_DEKBR or Dekkera_bruxellensis@Seq_2754

107. diacylglycerol acyltransferase (1-18:0, 2-18:1, 3-16:1), ER membrane, EC 2.3.1.20, 2.3.1.22, 2.3.1.26
   palmitoleoyl-CoA(4-) + diglyceride (1-18:0, 2-18:1) -> CoA + triglyceride (1-18:0, 2-18:1, 3-16:1)  (endoplasmic reticulum membrane)
   Genes: A0A3F2Y5N1_DEKBR or Dekkera_bruxellensis@Seq_2754

108. diacylglycerol acyltransferase (1-18:1, 2-16:1, 3-16:1), ER membrane, EC 2.3.1.20, 2.3.1.22, 2.3.1.26
   palmitoleoyl-CoA(4-) + diglyceride (1-18:1, 2-16:1) -> CoA + triglyceride (1-18:1, 2-16:1, 3-16:1)  (endoplasmic reticulum membrane)
   Genes: A0A3F2Y5N1_DEKBR or Dekkera_bruxellensis@Seq_2754

109. diacylglycerol acyltransferase (1-18:1, 2-18:1, 3-16:1), ER membrane, EC 2.3.1.20, 2.3.1.22, 2.3.1.26
   palmitoleoyl-CoA(4-) + diglyceride (1-18:1, 2-18:1) -> CoA + triglyceride (1-18:1, 2-18:1, 3-16:1)  (endoplasmic reticulum membrane)
   Genes: A0A3F2Y5N1_DEKBR or Dekkera_bruxellensis@Seq_2754

Subsystem: Steroid biosynthesis